Cell wall organisation > cutin and suberin > alkyl-hydrocinnamate biosynthesis > feruroyl-coenzyme A transferase
Lotus japonicus, MapMan bin assignment (PLAZA 5.0)

Identifier: 21.9.2.1
Parent bin: Cell wall organisation > cutin and suberin > alkyl-hydrocinnamate biosynthesis

Genes assigned to this bin (2):
- Lj1g0021645
- Lj1g0011639
